LPS core biosynthesis in Thioalkalivibrio versutus

Class: Bacterial outer membrane biogenesis. Proteins placed by automatic annotation (unreviewed entries).

Member: lipid IVA 3-deoxy-D-manno-octulosonic acid transferase (EC 2.4.99.12). Genes: TVD_12185 (A0A0G3G491)
  lipid IVA (E. coli) + CMP-3-deoxy-beta-D-manno-octulosonate = alpha-Kdo-(2->6)-lipid IVA (E. coli) + CMP + H(+) [RHEA:28066]
